UDP-N-acetyl-alpha-D-glucosamine biosynthesis in Candidatus Pantoea varia

Class: Nucleotide-sugar biosynthesis. Proteins placed by automatic annotation (unreviewed entries).

Sub-pathway: UDP-N-acetyl-alpha-D-glucosamine from N-acetyl-alpha-D-glucosamine 1-phosphate
Step 1 of 1: UDP-N-acetylglucosamine diphosphorylase (EC 2.7.7.23); glucosamine-1-phosphate N-acetyltransferase (EC 2.3.1.157). Genes: glmU (SAMN05428971_3946, A0A1I5GZN4)
  N-acetyl-alpha-D-glucosamine 1-phosphate + UTP + H(+) = UDP-N-acetyl-alpha-D-glucosamine + diphosphate [RHEA:13509]
  alpha-D-glucosamine 1-phosphate + acetyl-CoA = N-acetyl-alpha-D-glucosamine 1-phosphate + CoA + H(+) [RHEA:13725]
